2770504.3 (emmamglass/ProbioticsAndWomensHealth): Taurine and hypotaurine metabolism
Organism: Gulosibacter hominis
3 reactions and 3 genes.
The model file names no subsystems; reactions are grouped by the subsystem or pathway that their identifiers have in BiGG, VMH, KEGG or MetaCyc, so a group may be only a fragment of its pathway.
Identifiers like rry:C1O28_09880 are KEGG genes, often of other species, which seem to stand in for this genome's matching genes.

1. Acetate Kinase (Ec:2.7.2.1) (rxn34299_c), EC 2.7.2.15
   ATP + Acetate ⇌ Acetylphosphate + ADP  (cytosol)
   Genes: rry:C1O28_09880

2. Acetyl-Coa:Phosphate Acetyltransferase (rxn34298_c), EC 2.3.1.8
   Phosphate + Acetyl-CoA ⇌ CoA + Acetylphosphate  (cytosol)
   Genes: mwa:E4K62_13610

3. Taurine:2-oxoglutarate aminotransferase (rxn01233_c), EC 2.6.1.55
   Taurine + 2-Oxoglutarate ⇌ Sulfoacetaldehyde + L-Glutamate  (cytosol)
   Genes: mih:BJP65_09470